Pathway: Methane metabolism - Candidatus Methylopumilus turicensis
KEGG pathway mbac00680
Organism: Candidatus Methylopumilus turicensis (Prokaryotes > Bacteria > Betaproteobacteria > Methylopumilus)
Projected from a reference pathway through KEGG orthologs, so not all of it need apply to this organism.
Class: Metabolism > Energy metabolism

Methane is metabolized principally by methanotrophs and methanogens in the global carbon cycle. Methanotrophs consume methane as the only source of carbon, while methanogens produce methane as a metabolic byproduct. Methylotrophs, which are microorganisms that can obtain energy for growth by oxidizing one-carbon compounds, such as methanol and methane, are situated between methanotrophs and methanogens. Methanogens can obtain energy for growth by converting a limited number of substrates to methane under anaerobic conditions. Three types of methanogenic pathways are known: CO2 to methane, methanol to methane, and acetate to methane. Methanogens use 2-mercaptoethanesulfonate (CoM; coenzyme M) as the terminal methyl carrier in methanogenesis and have four enzymes for CoM biosynthesis. Coenzyme B-Coenzyme M heterodisulfide reductase (Hdr), requiring for the final reaction steps of methanogenic pathway, is divided into two types: cytoplasmic HdrABC in most methanogens and membrane-bound HdrED in Methanosarcina species. In methanotrophs and methyltrophs methane is oxidized to form formaldehyde, which is at the diverging point for further oxidation to CO2 for energy source and assimilation for biosynthesis. There are three pathways that convert formaldehyde to C2 or C3 compounds: serine pathway, ribulose monophosphate pathway, and xylulose monophosphate pathway. The first two pathways are found in prokaryotes and the third is found in yeast. As a special case of methylotrophs, various amines can be used as carbon sources in trimethylamine metabolism.

Methanofuran biosynthesis (module M00935, partly present):
Step 1: D-Glyceraldehyde 3-phosphate => (5-Formylfuran-3-yl)methyl phosphate. (5-Formylfuran-3-yl)methyl phosphate + Orthophosphate + 2 H2O <=> 2 D-Glyceraldehyde 3-phosphate (R10935, EC 4.2.3.153). Catalysed by (5-formylfuran-3-yl)methyl phosphate synthase: BN1209_0842.
Step 2: (5-Formylfuran-3-yl)methyl phosphate => [5-(Aminomethyl)furan-3-yl]methyl phosphate. Reaction R11038. No gene is listed for this step.
Step 3: [5-(Aminomethyl)furan-3-yl]methyl phosphate => [5-(Aminomethyl)furan-3-yl]methyl diphosphate. [5-(Aminomethyl)furan-3-yl]methyl phosphate + ATP <=> [5-(Aminomethyl)furan-3-yl]methyl diphosphate + ADP (R11039, EC 2.7.4.31). Catalysed by 5-(aminomethyl)-3-furanmethanol phosphate kinase: BN1209_0777.
Step 4: New starting compound: L-Tyrosine => Tyramine. Reaction R00736. No gene is listed for this step.
Step 5: Tyramine => gamma-Glutamyltyramine. ATP + Tyramine + L-Glutamate <=> ADP + Orthophosphate + gamma-Glutamyltyramine (R10902, EC 6.3.4.24). Catalysed by tyramine---L-glutamate ligase: BN1209_0774.
Step 6: [5-(Aminomethyl)furan-3-yl]methyl diphosphate + gamma-Glutamyltyramine => (4-{4-[2-(gamma-L-Glutamylamino)ethyl]phenoxymethyl}furan-2-yl)methanamine. [5-(Aminomethyl)furan-3-yl]methyl diphosphate + gamma-Glutamyltyramine <=> (4-{4-[2-(gamma-L-Glutamylamino)ethyl]phenoxymethyl}furan-2-yl)methanamine + Diphosphate (R11040, EC 2.5.1.131). Catalysed by (4-(4-[2-(gamma-L-glutamylamino)ethyl]phenoxymethyl)furan-2-yl)methanamine synthase: BN1209_0775.

Serine biosynthesis, glycerate-3P => serine (module M00020, partly present):
Step 1: 3-Phospho-D-glycerate => 3-Phosphonooxypyruvate. Reaction R01513. No gene is listed for this step.
Step 2: 3-Phosphonooxypyruvate => O-Phospho-L-serine. O-Phospho-L-serine + 2-Oxoglutarate <=> 3-Phosphonooxypyruvate + L-Glutamate (R04173, EC 2.6.1.52). Catalysed by phosphoserine aminotransferase: serC (BN1209_0751).
Step 3: O-Phospho-L-serine => L-Serine. O-Phospho-L-serine + H2O <=> L-Serine + Orthophosphate (R00582, EC 3.1.3.3). Catalysed by phosphoserine phosphatase: BN1209_0608.

Further reactions:
* Glycine => L-Serine. 5,10-Methylenetetrahydrofolate + Glycine + H2O <=> Tetrahydrofolate + L-Serine (R00945, EC 2.1.2.1). Catalysed by glycine hydroxymethyltransferase: glyA (BN1209_1134).
* 2-Phospho-D-glycerate <=> Phosphoenolpyruvate. 2-Phospho-D-glycerate <=> Phosphoenolpyruvate + H2O (R00658, EC 4.2.1.11). Catalysed by enolase 1/2/3: eno (BN1209_0558).
* CO2 => Formylmethanofuran. Formylmethanofuran + 2 Oxidized ferredoxin + H2O <=> Methanofuran + 2 Reduced ferredoxin + CO2 + 2 H+ (R03015, EC 1.2.7.12). Catalysed by formylmethanofuran dehydrogenase subunit A: fhcA (BN1209_0742); formylmethanofuran dehydrogenase subunit B: fwdB (BN1209_0743); formylmethanofuran dehydrogenase subunit C: BN1209_0740.
* Formylmethanofuran => 5-Formyl-5,6,7,8-tetrahydromethanopterin. Formylmethanofuran + 5,6,7,8-Tetrahydromethanopterin <=> Methanofuran + 5-Formyl-5,6,7,8-tetrahydromethanopterin (R03390, EC 2.3.1.101). Catalysed by formylmethanofuran--tetrahydromethanopterin N-formyltransferase: ffsA (BN1209_0741).
* 5-Formyl-5,6,7,8-tetrahydromethanopterin <=> 5,10-Methenyltetrahydromethanopterin. 5,10-Methenyltetrahydromethanopterin + H2O <=> 5-Formyl-5,6,7,8-tetrahydromethanopterin + H+ (R03464, EC 3.5.4.27). Catalysed by methenyltetrahydromethanopterin cyclohydrolase: mch (BN1209_0747).
* Acetate <=> Acetyl-CoA. ATP + Acetate + CoA <=> AMP + Diphosphate + Acetyl-CoA (R00235, EC 6.2.1.1). Catalysed by acetyl-CoA synthetase: acs (BN1209_0717), acs (BN1209_0528), BN1209_0544.
* D-Ribulose 5-phosphate + Formaldehyde <=> D-arabino-Hex-3-ulose 6-phosphate (R05338, EC 4.1.2.43). Catalysed by 3-hexulose-6-phosphate synthase: rmpA (BN1209_0202), rmpA (BN1209_0771).
* D-arabino-Hex-3-ulose 6-phosphate <=> D-Fructose 6-phosphate (R05339, EC 5.3.1.27). Catalysed by 6-phospho-3-hexuloisomerase: rmpB (BN1209_0772).
* Methanol => Formaldehyde. Methanol + 2 Ferricytochrome cL <=> Formaldehyde + 2 Ferrocytochrome cL + 2 H+ (R01146, EC 1.1.2.10). Catalysed by lanthanide-dependent methanol dehydrogenase: xoxF (BN1209_1575).
* L-Serine => 5,10-Methylenetetrahydromethanopterin. L-Serine + 5,6,7,8-Tetrahydromethanopterin <=> 5,10-Methylenetetrahydromethanopterin + Glycine + H2O (R09099, EC 2.1.2.1). Catalysed by glycine hydroxymethyltransferase: glyA.
* 5,10-Methylenetetrahydromethanopterin => 5,10-Methenyltetrahydromethanopterin. 5,10-Methylenetetrahydromethanopterin + NADP+ <=> 5,10-Methenyltetrahydromethanopterin + NADPH (R08059, EC 1.5.1.-). Catalysed by methylene-tetrahydromethanopterin dehydrogenase: mtdB (BN1209_0745).
* 2-Phospho-D-glycerate <=> 3-Phospho-D-glycerate (R01518, EC 5.4.2.12). Catalysed by 2,3-bisphosphoglycerate-independent phosphoglycerate mutase: gpmI (BN1209_0382).
* Formate => CO2. Formate + NAD+ <=> H+ + CO2 + NADH (R00519, EC 1.17.1.9). Catalysed by formate dehydrogenase major subunit: BN1209_0677; formate dehydrogenase iron-sulfur subunit: BN1209_0676; formate dehydrogenase subunit delta: BN1209_0679; formate dehydrogenase subunit gamma: BN1209_0675.
* Formylmethanofuran => Formate. Formylmethanofuran + H2O <=> Formate + Methanofuran (R08060, EC 1.2.7.12). Catalysed by formylmethanofuran dehydrogenase subunit A: fhcA; formylmethanofuran dehydrogenase subunit B: fwdB; formylmethanofuran dehydrogenase subunit C: BN1209_0740.
* 5,6,7,8-Tetrahydromethanopterin + Formaldehyde => 5,10-Methylenetetrahydromethanopterin. 5,6,7,8-Tetrahydromethanopterin + Formaldehyde <=> 5,10-Methylenetetrahydromethanopterin + H2O (R08058, EC 4.2.1.147). Catalysed by 5,6,7,8-tetrahydromethanopterin hydro-lyase: BN1209_1682.

Other genes on the map:
* BN1209_1574: Extracellular solute-binding protein family 3 [K16254]
* BN1209_1572: Cytochrome c class I [K16255]
* BN1209_1573: Cytochrome c, MxaG family [K16255]
* BN1209_0565: conserved exported protein of unknown function [K16256]
* BN1209_0564: von Willebrand factor type A [K16257]
* BN1209_0563: conserved exported protein of unknown function [K16258]
* BN1209_0562: von Willebrand factor, type A [K16259]
